A KEGG organism pathway
Organism: Prosthecochloris sp. GSB1 (Prokaryotes > Bacteria > Chlorobiota > Prosthecochloris)
The steps and any description are KEGG's general ones. This genome's genes are matched to them by orthology.

[Reaction sequence 1 (genes listed for only part of it)]
Step 1: Propanoyl-CoA => (S)-Methylmalonyl-CoA. Reaction R01859. No gene is listed for this step.
Step 2: (S)-Methylmalonyl-CoA <=> (R)-Methylmalonyl-CoA. (R)-Methylmalonyl-CoA <=> (S)-Methylmalonyl-CoA (R02765, EC 5.1.99.1). Catalysed by methylmalonyl-CoA/ethylmalonyl-CoA epimerase: mce (CHL67_06810).
Step 3: (R)-Methylmalonyl-CoA <=> Succinyl-CoA (R00833, EC 5.4.99.2). Catalysed by methylmalonyl-CoA mutase: CHL67_06820; methylmalonyl-CoA mutase, C-terminal domain: CHL67_06825.

[Further reactions]
* (Z)-But-2-ene-1,2,3-tricarboxylate <=> (2S,3R)-3-Hydroxybutane-1,2,3-tricarboxylate. (2S,3R)-3-Hydroxybutane-1,2,3-tricarboxylate <=> (Z)-But-2-ene-1,2,3-tricarboxylate + H2O (R04425, EC 4.2.1.99). Catalysed by aconitate hydratase 2 / 2-methylisocitrate dehydratase: acnB (CHL67_02850).
* Propanoyl-CoA <=> Propionyladenylate. Propionyladenylate + CoA <=> AMP + Propanoyl-CoA (R00926, EC 6.2.1.1, 6.2.1.17). Catalysed by acetyl-CoA synthetase: acs (CHL67_09160); propionyl-CoA synthetase: prpE (CHL67_06805).
* Propionyladenylate <=> Propanoate. ATP + Propanoate <=> Diphosphate + Propionyladenylate (R01354, EC 6.2.1.1, 6.2.1.17). Catalysed by acetyl-CoA synthetase: acs; propionyl-CoA synthetase: prpE.
* Enzyme N6-(dihydrolipoyl)lysine => Enzyme N6-(lipoyl)lysine. Enzyme N6-(dihydrolipoyl)lysine + NAD+ <=> Enzyme N6-(lipoyl)lysine + NADH + H+ (R07618, EC 1.8.1.4). Catalysed by dihydrolipoyl dehydrogenase: lpdA (CHL67_04230).
* Propanoate <=> Propanoyl phosphate. ATP + Propanoate <=> ADP + Propanoyl phosphate (R01353, EC 2.7.2.1). Catalysed by acetate kinase: CHL67_07855.
* Propenoyl-CoA => Propanoyl-CoA. Propanoyl-CoA + NADP+ <=> Propenoyl-CoA + NADPH + H+ (R00919, EC 1.3.1.-). Catalysed by acrylyl-CoA reductase (NADPH): CHL67_05155.
* Acetyl-CoA => Malonyl-CoA. ATP + Acetyl-CoA + HCO3- <=> ADP + Orthophosphate + Malonyl-CoA (R00742, EC 6.4.1.2). Catalysed by acetyl-CoA carboxylase, biotin carboxylase subunit: accC (CHL67_01495), CHL67_05775; acetyl-CoA carboxylase carboxyl transferase subunit alpha: CHL67_01515; acetyl-CoA carboxylase carboxyl transferase subunit beta: CHL67_09790; acetyl-CoA carboxylase biotin carboxyl carrier protein: accB (CHL67_01500).
* Succinate <=> Succinyl-CoA. ATP + Succinate + CoA <=> ADP + Orthophosphate + Succinyl-CoA (R00405, EC 6.2.1.5). Catalysed by succinyl-CoA synthetase alpha subunit: CHL67_02245; succinyl-CoA synthetase beta subunit: CHL67_08635.

[Compounds on the reference map, across all species]
Acetyl-CoA; Succinate; Thiamin diphosphate; Malonyl-CoA; Succinyl-CoA; beta-Alanine; Propanoyl-CoA; 2-Oxobutanoate; Glycerone phosphate; Propanoate; (S)-Lactate; 3-Oxopropanoate; (S)-Lactaldehyde; Propanal; Acrylic acid; Methylglyoxal; Propane-1,2-diol; (S)-Methylmalonyl-CoA; Propynoate; Lactoyl-CoA; Propenoyl-CoA; 3-Hydroxypropanoate; (R)-Methylmalonyl-CoA; Methylmalonate; 2-Methylcitrate; beta-Alanyl-CoA; Propanoyl phosphate; (Z)-But-2-ene-1,2,3-tricarboxylate; (2S,3R)-3-Hydroxybutane-1,2,3-tricarboxylate; Hydroxyacetone; 3-Hydroxypropionyl-CoA; Propane-1-ol; Propionyladenylate; 2-Hydroxybutanoic acid; 3-Oxopropionyl-CoA; (S)-Methylmalonate semialdehyde; Enzyme N6-(lipoyl)lysine; Enzyme N6-(dihydrolipoyl)lysine; 2-(alpha-Hydroxypropyl)thiamine diphosphate; Enzyme N6-(S-propyldihydrolipoyl)lysine; 2-Methyl-trans-aconitate

This pathway is Propanoate metabolism - Prosthecochloris sp. GSB1.
KEGG pathway pros00640
Class: Metabolism > Carbohydrate metabolism

[Related pathways]
* Glycolysis / Gluconeogenesis; Citrate cycle (TCA cycle); Glycine, serine and threonine metabolism; Cysteine and methionine metabolism; Valine, leucine and isoleucine degradation; beta-Alanine metabolism; Pyruvate metabolism; C5-Branched dibasic acid metabolism; Pantothenate and CoA biosynthesis
